L-cysteine biosynthesis in Ophiocordyceps unilateralis

Class: Amino-acid biosynthesis. Proteins placed by automatic annotation (unreviewed entries).

Sub-pathway: L-cysteine from L-homocysteine and L-serine
Step 1 of 2: cystathionine beta-synthase (EC 4.2.1.22). Genes: XA68_17957 (A0A2A9P295)
  L-homocysteine + L-serine = L,L-cystathionine + H2O [RHEA:10112]
